phaeogem Aureococcus anophagefferens: 1D-myo-inositol hexakisphosphate biosynthesis III (Spirodela polyrrhiza)
Organism: Aureococcus anophagefferens
3 reactions and 5 genes.

1. ATP:1D-myo-inositol-3,4,5,6-tetrakisphosphate 1-phosphotransferase (2.7.1.134-RXN)
   D-myo-inositol (3,4,5,6)-tetrakisphosphate + ATP ⇌ H+ + D-myo-inositol 1,3,4,5,6-pentakisphosphate + ADP  (cytosol)
   Genes: EGB02217 and EGB02922

2. ATP:1D-myo-inositol 1,3,4,5,6-pentakisphosphate 2-phosphotransferase (RXN-7163)
   ATP + D-myo-inositol 1,3,4,5,6-pentakisphosphate → ADP + phytate + H+  (cytosol)
   Genes: (EGB05738) or (EGB12201)

3. 1D-myo-inositol-3-phosphate lyase (isomerizing) (MYO-INOSITOL-1-PHOSPHATE-SYNTHASE-RXN)
   D-glucopyranose 6-phosphate → 1D-myo-inositol 3-monophosphate  (cytosol)
   Genes: EGB06969

Genes: EGB02217, EGB02922, EGB06969, EGB05738, EGB12201